One subsystem of EMBL GEMs Nostoc piscinale CENA21, a genome-scale metabolic model of Nostoc piscinale CENA21: 105 reactions and 35 genes.
The model file names no subsystems; reactions are grouped by the subsystem or pathway that their identifiers have in BiGG, VMH, KEGG or MetaCyc, so a group may be only a fragment of its pathway.

reaction | equation | compartment | EC | gene rule | PMID
3-oxoacyl-[acyl-carrier-protein] reductase (n-C4:0) | Acetoacetyl-ACP + H+ + NADPH ⇌ (3R)-3-Hydroxyacyl-[acyl-carrier protein] + NADP+ | cytosol | 1.1.1.100 | WP_062290416.1 or WP_062293710.1 or WP_062295257.1 or WP_062298334.1 | -
3-hydroxyacyl-[acyl-carrier-protein] dehydratase (n-C4:0) | (3R)-3-Hydroxyacyl-[acyl-carrier protein] → But-2-enoyl-[acyl-carrier protein] + H2O | cytosol | 4.2.1.58 | WP_062294314.1 | -
Enoyl-[acyl-carrier-protein] reductase (NADPH) (n-C4:0) | But-2-enoyl-[acyl-carrier protein] + H+ + NADPH → Butyryl-ACP (n-C4:0ACP) + NADP+ | cytosol | 2.3.1.86 | WP_062287254.1 | -
3-oxoacyl-[acyl-carrier-protein] synthase (n-C6:0) | Butyryl-ACP (n-C4:0ACP) + H+ + Malonyl-[acyl-carrier protein] → 3-Oxohexanoyl-[acyl-carrier protein] + Acyl carrier protein + CO2 | cytosol | 2.3.1.86 | WP_062289284.1 or WP_062290111.1 | -
3-oxoacyl-[acyl-carrier-protein] reductase (n-C6:0) | 3-Oxohexanoyl-[acyl-carrier protein] + H+ + NADPH ⇌ (R)-3-Hydroxyhexanoyl-[acyl-carrier protein] + NADP+ | cytosol | 2.3.1.86 | WP_062290416.1 or WP_062293710.1 or WP_062295257.1 or WP_062298334.1 | -
3-hydroxyacyl-[acyl-carrier-protein] dehydratase (n-C6:0) | (R)-3-Hydroxyhexanoyl-[acyl-carrier protein] → H2O + Trans-Hex-2-enoyl-[acyl-carrier protein] | cytosol | 4.2.1.59 | WP_062294314.1 | -
Enoyl-[acyl-carrier-protein] reductase (NADPH) (n-C6:0) | H+ + NADPH + Trans-Hex-2-enoyl-[acyl-carrier protein] → Hexanoyl-ACP (n-C6:0ACP) + NADP+ | cytosol | 2.3.1.86 | WP_062287254.1 | -
3-oxoacyl-[acyl-carrier-protein] synthase (n-C8:0) | H+ + Hexanoyl-ACP (n-C6:0ACP) + Malonyl-[acyl-carrier protein] → 3-Oxooctanoyl-[acyl-carrier protein] + Acyl carrier protein + CO2 | cytosol | 2.3.1.86 | WP_062289284.1 or WP_062290111.1 | -
3-oxoacyl-[acyl-carrier-protein] reductase (n-C8:0) | 3-Oxooctanoyl-[acyl-carrier protein] + H+ + NADPH ⇌ (R)-3-Hydroxyoctanoyl-[acyl-carrier protein] + NADP+ | cytosol | 2.3.1.86 | WP_062290416.1 or WP_062293710.1 or WP_062295257.1 or WP_062298334.1 | -
3-hydroxyacyl-[acyl-carrier-protein] dehydratase (n-C8:0) | (R)-3-Hydroxyoctanoyl-[acyl-carrier protein] → H2O + Trans-Oct-2-enoyl-[acyl-carrier protein] | cytosol | 4.2.1.59 | WP_062294314.1 | -
Enoyl-[acyl-carrier-protein] reductase (NADPH) (n-C8:0) | H+ + NADPH + Trans-Oct-2-enoyl-[acyl-carrier protein] → NADP+ + Octanoyl-ACP (n-C8:0ACP) | cytosol | 2.3.1.86 | WP_062287254.1 | -
3-oxoacyl-[acyl-carrier-protein] synthase (n-C10:0) | H+ + Malonyl-[acyl-carrier protein] + Octanoyl-ACP (n-C8:0ACP) → 3-Oxodecanoyl-[acyl-carrier protein] + Acyl carrier protein + CO2 | cytosol | 2.3.1.86 | WP_062289284.1 or WP_062290111.1 | -
3-oxoacyl-[acyl-carrier-protein] reductase (n-C10:0) | 3-Oxodecanoyl-[acyl-carrier protein] + H+ + NADPH ⇌ (R)-3-Hydroxydecanoyl-[acyl-carrier protein] + NADP+ | cytosol | 2.3.1.86 | WP_062290416.1 or WP_062293710.1 or WP_062295257.1 or WP_062298334.1 | -
3-hydroxyacyl-[acyl-carrier-protein] dehydratase (n-C10:0) | (R)-3-Hydroxydecanoyl-[acyl-carrier protein] → H2O + Trans-Dec-2-enoyl-[acyl-carrier protein] | cytosol | 4.2.1.59 | WP_062294314.1 | -
Enoyl-[acyl-carrier-protein] reductase (NADPH) (n-C10:0) | H+ + NADPH + Trans-Dec-2-enoyl-[acyl-carrier protein] → Decanoyl-ACP (n-C10:0ACP) + NADP+ | cytosol | 2.3.1.86 | WP_062287254.1 | -
3-oxoacyl-[acyl-carrier-protein] synthase (n-C12:0) | Decanoyl-ACP (n-C10:0ACP) + H+ + Malonyl-[acyl-carrier protein] → 3-Oxododecanoyl-[acyl-carrier protein] + Acyl carrier protein + CO2 | cytosol | 2.3.1.86 | WP_062289284.1 or WP_062290111.1 | -
3-oxoacyl-[acyl-carrier-protein] reductase (n-C12:0) | 3-Oxododecanoyl-[acyl-carrier protein] + H+ + NADPH ⇌ (R)-3-Hydroxydodecanoyl-[acyl-carrier protein] + NADP+ | cytosol | 2.3.1.86 | WP_062290416.1 or WP_062293710.1 or WP_062295257.1 or WP_062298334.1 | -
3-hydroxyacyl-[acyl-carrier-protein] dehydratase (n-C12:0) | (R)-3-Hydroxydodecanoyl-[acyl-carrier protein] → H2O + Trans-Dodec-2-enoyl-[acyl-carrier protein] | cytosol | 4.2.1.59 | WP_062294314.1 | -
Enoyl-[acyl-carrier-protein] reductase (NADPH) (n-C12:0) | H+ + NADPH + Trans-Dodec-2-enoyl-[acyl-carrier protein] → Dodecanoyl-ACP (n-C12:0ACP) + NADP+ | cytosol | 2.3.1.86 | WP_062287254.1 | -
3-oxoacyl-[acyl-carrier-protein] synthase (n-C14:0) | Dodecanoyl-ACP (n-C12:0ACP) + H+ + Malonyl-[acyl-carrier protein] → 3-Oxotetradecanoyl-[acyl-carrier protein] + Acyl carrier protein + CO2 | cytosol | 2.3.1.86 | WP_062289284.1 or WP_062290111.1 | -
3-oxoacyl-[acyl-carrier-protein] reductase (n-C14:0) | 3-Oxotetradecanoyl-[acyl-carrier protein] + H+ + NADPH ⇌ (R)-3-Hydroxytetradecanoyl-[acyl-carrier protein] + NADP+ | cytosol | 2.3.1.86 | WP_062290416.1 or WP_062293710.1 or WP_062295257.1 or WP_062298334.1 | -
3-hydroxyacyl-[acyl-carrier-protein] dehydratase (n-C14:0) | (R)-3-Hydroxytetradecanoyl-[acyl-carrier protein] → H2O + Trans-Tetradec-2-enoyl-[acyl-carrier protein] | cytosol | 4.2.1.59 | WP_062294314.1 | -
Enoyl-[acyl-carrier-protein] reductase (NADPH) (n-C14:0) | H+ + NADPH + Trans-Tetradec-2-enoyl-[acyl-carrier protein] → Myristoyl-ACP (n-C14:0ACP) + NADP+ | cytosol | 2.3.1.86 | WP_062287254.1 | -
3-oxoacyl-[acyl-carrier-protein] synthase (n-C16:0) | H+ + Malonyl-[acyl-carrier protein] + Myristoyl-ACP (n-C14:0ACP) → 3-Oxohexadecanoyl-[acyl-carrier protein] + Acyl carrier protein + CO2 | cytosol | 2.3.1.86 | WP_062289284.1 or WP_062290111.1 | -
3-oxoacyl-[acyl-carrier-protein] reductase (n-C16:0) | 3-Oxohexadecanoyl-[acyl-carrier protein] + H+ + NADPH ⇌ R-3-hydroxypalmitoyl-[acyl-carrier protein] + NADP+ | cytosol | 2.3.1.86 | WP_062290416.1 or WP_062293710.1 or WP_062295257.1 or WP_062298334.1 | -
3-hydroxyacyl-[acyl-carrier-protein] dehydratase (n-C16:0) | R-3-hydroxypalmitoyl-[acyl-carrier protein] → H2O + Trans-Hexadec-2-enoyl-[acyl-carrier protein] | cytosol | 4.2.1.59 | WP_062294314.1 | -
Enoyl-[acyl-carrier-protein] reductase (NADPH) (n-C16:0) | H+ + NADPH + Trans-Hexadec-2-enoyl-[acyl-carrier protein] → NADP+ + Palmitoyl-ACP (n-C16:0ACP) | cytosol | 1.3.1.10 | WP_062287254.1 | -
3-oxoacyl-[acyl-carrier-protein] synthase (n-C18:0) | H+ + Malonyl-[acyl-carrier protein] + Palmitoyl-ACP (n-C16:0ACP) → 3-Oxooctadecanoyl-[acyl-carrier protein] + Acyl carrier protein + CO2 | cytosol | 2.3.1.41 | WP_062289284.1 or WP_062290111.1 | -
3-oxoacyl-[acyl-carrier-protein] reductase (n-C18:0) | 3-Oxooctadecanoyl-[acyl-carrier protein] + H+ + NADPH ⇌ (R)-3-Hydroxyoctadecanoyl-[acyl-carrier protein] + NADP+ | cytosol | 1.1.1.100 | WP_062290416.1 or WP_062293710.1 or WP_062295257.1 or WP_062298334.1 | -
3-hydroxyacyl-[acyl-carrier-protein] dehydratase (n-C18:0) | (R)-3-Hydroxyoctadecanoyl-[acyl-carrier protein] → H2O + Trans-octadec-2-enoyl-[acyl-carrier protein] | cytosol | 4.2.1.61 | WP_062294314.1 | -
Enoyl-[acyl-carrier-protein] reductase (NADPH) (n-C18:0) | H+ + NADPH + Trans-octadec-2-enoyl-[acyl-carrier protein] → NADP+ + Octadecanoyl-ACP (n-C18:0ACP) | cytosol | 1.3.1.10 | WP_062287254.1 | -
Acyl-[acyl-carrier-protein] synthetase (n-C14:0) | Acyl carrier protein + ATP + Tetradecanoate (n-C14:0) → AMP + Myristoyl-ACP (n-C14:0ACP) + Diphosphate | cytosol | 6.2.1.20 | WP_062298265.1 | -
Acyl-[acyl-carrier-protein] synthetase  (n-C14:1) | Acyl carrier protein + ATP + Tetradecenoate (n-C14:1) → AMP + Diphosphate + Cis-tetradec-7-enoyl-[acyl-carrier protein] (n-C14:1) | cytosol | 6.2.1.20 | WP_062298265.1 | -
3-oxoacyl-[acyl-carrier-protein] synthase (n-C16:1) | H+ + Malonyl-[acyl-carrier protein] + Cis-tetradec-7-enoyl-[acyl-carrier protein] (n-C14:1) → 3-oxo-cis-palm-9-eoyl-[acyl-carrier protein] + Acyl carrier protein + CO2 | cytosol | 2.3.1.41 | WP_062289284.1 or WP_062290111.1 | -
3-oxoacyl-[acyl-carrier-protein] reductase (n-C16:1) | 3-oxo-cis-palm-9-eoyl-[acyl-carrier protein] + H+ + NADPH → (R)-3-hydroxy-cis-palm-9-eoyl-[acyl-carrier protein] + NADP+ | cytosol | 1.1.1.100 | WP_062290416.1 or WP_062293710.1 or WP_062295257.1 or WP_062298334.1 | -
3-hydroxyacyl-[acyl-carrier-protein] dehydratase (n-C16:1) | (R)-3-hydroxy-cis-palm-9-eoyl-[acyl-carrier protein] → H2O + Trans-3-cis-9-palmitoleoyl-[acyl-carrier protein] | cytosol | 4.2.1.61 | WP_062294314.1 | -
Enoyl-[acyl-carrier-protein] reductase (NADPH) (n-C16:1) | H+ + NADPH + Trans-3-cis-9-palmitoleoyl-[acyl-carrier protein] → Cis-hexadec-9-enoyl-[acyl-carrier protein] (n-C16:1) + NADP+ | cytosol | 1.3.1.10 | WP_062287254.1 | -
3-oxoacyl-[acyl-carrier-protein] synthase (n-C18:1) | H+ + Cis-hexadec-9-enoyl-[acyl-carrier protein] (n-C16:1) + Malonyl-[acyl-carrier protein] → 3-oxo-cis-vacc-11-enoyl-[acyl-carrier protein] + Acyl carrier protein + CO2 | cytosol | 2.3.1.179 | WP_062289284.1 or WP_062290111.1 | -
3-oxoacyl-[acyl-carrier-protein] reductase (n-C18:1) | 3-oxo-cis-vacc-11-enoyl-[acyl-carrier protein] + H+ + NADPH → (R)-3-hydroxy-cis-vacc-11-enoyl-[acyl-carrier protein] + NADP+ | cytosol | 1.1.1.100 | WP_062290416.1 or WP_062293710.1 or WP_062295257.1 or WP_062298334.1 | -
3-hydroxyacyl-[acyl-carrier-protein] dehydratase (n-C18:1) | (R)-3-hydroxy-cis-vacc-11-enoyl-[acyl-carrier protein] → H2O + Trans-3-cis-11-vacceoyl-[acyl-carrier protein] | cytosol | 4.2.1.61 | WP_062294314.1 | -
Enoyl-[acyl-carrier-protein] reductase (NADPH) (n-C18:1) | H+ + NADPH + Trans-3-cis-11-vacceoyl-[acyl-carrier protein] → NADP+ + Cis-octadec-11-enoyl-[acyl-carrier protein] (n-C18:1) | cytosol | 1.3.1.10 | WP_062287254.1 | -
Acyl-[acyl-carrier-protein] synthetase  (n-C16:0) | Acyl carrier protein + ATP + Hexadecanoate (n-C16:0) → AMP + Palmitoyl-ACP (n-C16:0ACP) + Diphosphate | cytosol | 6.2.1.20 | WP_062298265.1 | -
Acyl-[acyl-carrier-protein] synthetase  (n-C16:1) | Acyl carrier protein + ATP + Hexadecenoate (n-C16:1) → AMP + Cis-hexadec-9-enoyl-[acyl-carrier protein] (n-C16:1) + Diphosphate | cytosol | - | WP_062298265.1 | -
Acyl-[acyl-carrier-protein] synthetase  (n-C18:1) | Acyl carrier protein + ATP + Octadecenoate (n-C18:1) → AMP + Cis-octadec-11-enoyl-[acyl-carrier protein] (n-C18:1) + Diphosphate | cytosol | - | WP_062298265.1 | -
Acyl-[acyl-carrier-protein] synthetase  (n-C18:0) | Acyl carrier protein + ATP + Octadecanoate (n-C18:0) → AMP + Octadecanoyl-ACP (n-C18:0ACP) + Diphosphate | cytosol | 6.2.1.20 | WP_062298265.1 | -
Acyl-[acyl-carrier-protein] synthetase  (n-C12:0) | Acyl carrier protein + ATP + Dodecanoate (n-C12:0) → AMP + Dodecanoyl-ACP (n-C12:0ACP) + Diphosphate | cytosol | 6.2.1. | WP_062298265.1 | -
Acyl-[acyl-carrier-protein] synthetase  (n-C10:0) | Acyl carrier protein + ATP + Decanoate (n-C10:0) → AMP + Decanoyl-ACP (n-C10:0ACP) + Diphosphate | cytosol | 6.2.1.20 | WP_062298265.1 | -
Acyl-[acyl-carrier-protein] synthetase  (n-C8:0) | Acyl carrier protein + ATP + Octanoate (n-C8:0) → AMP + Octanoyl-ACP (n-C8:0ACP) + Diphosphate | cytosol | 6.2.1. | WP_062298265.1 | -
Trans-2-decenoyl-ACP isomerase | Trans-Dec-2-enoyl-[acyl-carrier protein] ⇌ Cis-dec-3-enoyl-[acyl-carrier protein] (n-C10:1) | cytosol | - | - | -
3-oxoacyl-[acyl-carrier-protein] synthase (n-C12:1) | Cis-dec-3-enoyl-[acyl-carrier protein] (n-C10:1) + H+ + Malonyl-[acyl-carrier protein] → 3-oxo-cis-dodec-5-enoyl-[acyl-carrier protein] + Acyl carrier protein + CO2 | cytosol | 2.3.1.41 | WP_062289284.1 or WP_062290111.1 | -
3-oxoacyl-[acyl-carrier-protein] reductase (n-C12:1) | 3-oxo-cis-dodec-5-enoyl-[acyl-carrier protein] + H+ + NADPH → (R)-3-hydroxy-cis-dodec-5-enoyl-[acyl-carrier protein] + NADP+ | cytosol | 1.1.1.100 | WP_062290416.1 or WP_062293710.1 or WP_062295257.1 or WP_062298334.1 | -
3-hydroxyacyl-[acyl-carrier-protein] dehydratase (n-C12:1) | (R)-3-hydroxy-cis-dodec-5-enoyl-[acyl-carrier protein] → H2O + Trans-3-cis-5-dodecenoyl-[acyl-carrier protein] | cytosol | 4.2.1.61 | WP_062294314.1 | -
Enoyl-[acyl-carrier-protein] reductase (NADPH) (n-C12:1) | H+ + NADPH + Trans-3-cis-5-dodecenoyl-[acyl-carrier protein] → Cis-dodec-5-enoyl-[acyl-carrier protein] (n-C12:1) + NADP+ | cytosol | 1.3.1.10 | WP_062287254.1 | -
3-oxoacyl-[acyl-carrier-protein] synthase (n-C14:1) | Cis-dodec-5-enoyl-[acyl-carrier protein] (n-C12:1) + H+ + Malonyl-[acyl-carrier protein] → 3-oxo-cis-myristol-7-eoyl-[acyl-carrier protein] + Acyl carrier protein + CO2 | cytosol | 2.3.1.41 | WP_062289284.1 or WP_062290111.1 | -
3-oxoacyl-[acyl-carrier-protein] reductase (n-C14:1) | 3-oxo-cis-myristol-7-eoyl-[acyl-carrier protein] + H+ + NADPH → (R)-3-hydroxy-cis-myristol-7-eoyl-[acyl-carrier protein] + NADP+ | cytosol | 1.1.1.100 | WP_062290416.1 or WP_062293710.1 or WP_062295257.1 or WP_062298334.1 | -
3-hydroxyacyl-[acyl-carrier-protein] dehydratase (n-C14:1) | (R)-3-hydroxy-cis-myristol-7-eoyl-[acyl-carrier protein] → H2O + Trans-3-cis-7-myristoleoyl-[acyl-carrier protein] | cytosol | 4.2.1.61 | WP_062294314.1 | -
Enoyl-[acyl-carrier-protein] reductase (NADPH) (n-C14:1) | H+ + NADPH + Trans-3-cis-7-myristoleoyl-[acyl-carrier protein] → NADP+ + Cis-tetradec-7-enoyl-[acyl-carrier protein] (n-C14:1) | cytosol | 1.3.1.10 | WP_062287254.1 | -
D-alanine-D-alanine ligase (reversible) | 2 D-Alanine + ATP ⇌ ADP + D-Alanyl-D-alanine + H+ + Phosphate | cytosol | 6.3.2.4 | WP_062295669.1 | -
UDP-N-acetylmuramoyl-L-alanyl-D-glutamyl-meso-2,6-diaminopimeloyl-D-alanyl-D-alanine synthetase | D-Alanyl-D-alanine + ATP + UDP-N-acetylmuramoyl-L-alanyl-D-gamma-glutamyl-meso-2,6-diaminopimelate → ADP + H+ + Phosphate + UDP-N-acetylmuramoyl-L-alanyl-D-glutamyl-meso-2,6-diaminopimeloyl-D-alanyl-D-alanine | cytosol | 6.3.2.10 | - | -
Phospho-N-acetylmuramoyl-pentapeptide-transferase (meso-2,6-diaminopimelate) | Undecaprenyl phosphate + UDP-N-acetylmuramoyl-L-alanyl-D-glutamyl-meso-2,6-diaminopimeloyl-D-alanyl-D-alanine → Undecaprenyl-diphospho-N-acetylmuramoyl-L-alanyl-D-glutamyl-meso-2,6-diaminopimeloyl-D-alanyl-D-alanine + UMP | cytosol | 2.7.8.13 | WP_062286964.1 | -
UDP-N-acetylglucosamine-N-acetylmuramyl-(pentapeptide)pyrophosphoryl-undecaprenol N-acetylglucosamine transferase | UDP-N-acetyl-D-glucosamine + Undecaprenyl-diphospho-N-acetylmuramoyl-L-alanyl-D-glutamyl-meso-2,6-diaminopimeloyl-D-alanyl-D-alanine → H+ + Undecaprenyl-diphospho-N-acetylmuramoyl-(N-acetylglucosamine)-L-ala-D-glu-meso-2,6-diaminopimeloyl-D-ala-D-ala + UDP | cytosol | 2.4.1.227 | - | -
Ethanolamine ammonia-lyase | Ethanolamine → Acetaldehyde + Ammonium | cytosol | 4.3.1.7 | - | -
Fatty-acid-CoA thioesterase (decanoate) | Decanoyl-CoA (n-C10:0CoA) + H2O → CoA + Decanoate (n-C10:0) + H+ | cytosol | 3.1.2.2 | - | -
Fatty-acid-CoA thioesterase (octanoate) | H2O + Octanoyl-CoA (n-C8:0CoA) → CoA + H+ + Octanoate (n-C8:0) | cytosol | - | - | -
Fatty-acid-CoA ligase (dodecanoate transport via vectoral Co-A coupling) | ATP [cytosol] + CoA [cytosol] + Dodecanoate (n-C12:0) [periplasm] + H+ [periplasm] → AMP [cytosol] + Dodecanoyl-CoA (n-C12:0CoA) [cytosol] + H+ [cytosol] + Diphosphate [cytosol] | several | - | WP_062288380.1 | -
Fatty-acid-CoA ligase (tetradecanoate transport via vectoral Co-A coupling) | ATP [cytosol] + CoA [cytosol] + H+ [periplasm] + Tetradecanoate (n-C14:0) [periplasm] → AMP [cytosol] + H+ [cytosol] + Diphosphate [cytosol] + Tetradecanoyl-CoA (n-C14:0CoA) [cytosol] | several | - | WP_062288380.1 | -
Fatty-acid-CoA thioesterase (tetradecanoate) | H2O + Tetradecanoyl-CoA (n-C14:0CoA) → CoA + H+ + Tetradecanoate (n-C14:0) | cytosol | 3.1.2.2 | - | -
Fatty-acid-CoA ligase (tetradecenoate transport via vectoral Co-A coupling) | ATP [cytosol] + CoA [cytosol] + H+ [periplasm] + Tetradecenoate (n-C14:1) [periplasm] → AMP [cytosol] + H+ [cytosol] + Diphosphate [cytosol] + Tetradecenoyl-CoA (n-C14:1CoA) [cytosol] | several | - | WP_062288380.1 | -
Fatty-acid-CoA thioesterase (tetradecenoate) | H2O + Tetradecenoyl-CoA (n-C14:1CoA) → CoA + H+ + Tetradecenoate (n-C14:1) | cytosol | - | - | -
Fatty-acid-CoA ligase (hexadecanoate transport via vectoral Co-A coupling) | ATP [cytosol] + CoA [cytosol] + H+ [periplasm] + Hexadecanoate (n-C16:0) [periplasm] → AMP [cytosol] + H+ [cytosol] + Palmitoyl-CoA (n-C16:0CoA) [cytosol] + Diphosphate [cytosol] | several | - | WP_062288380.1 | -
Fatty-acid-CoA ligase (hexadecenoate transport via vectoral Co-A coupling) | ATP [cytosol] + CoA [cytosol] + H+ [periplasm] + Hexadecenoate (n-C16:1) [periplasm] → AMP [cytosol] + H+ [cytosol] + Hexadecenoyl-CoA (n-C16:1CoA) [cytosol] + Diphosphate [cytosol] | several | - | WP_062288380.1 | -
Fatty-acid-CoA thioesterase (hexadecenoate) | H2O + Hexadecenoyl-CoA (n-C16:1CoA) → CoA + H+ + Hexadecenoate (n-C16:1) | cytosol | - | - | -
Fatty-acid-CoA ligase (octadecanoate transport via vectoral Co-A coupling) | ATP [cytosol] + CoA [cytosol] + H+ [periplasm] + Octadecanoate (n-C18:0) [periplasm] → AMP [cytosol] + H+ [cytosol] + Diphosphate [cytosol] + Stearoyl-CoA (n-C18:0CoA) [cytosol] | several | - | WP_062288380.1 | -
Fatty-acid-CoA thioesterase (octadecanoate) | H2O + Stearoyl-CoA (n-C18:0CoA) → CoA + H+ + Octadecanoate (n-C18:0) | cytosol | 3.1.2.2 | - | -
Fatty-acid-CoA ligase (octadecenoate transport via vectoral Co-A coupling) | ATP [cytosol] + CoA [cytosol] + H+ [periplasm] + Octadecenoate (n-C18:1) [periplasm] → AMP [cytosol] + H+ [cytosol] + Octadecenoyl-CoA (n-C18:1CoA) [cytosol] + Diphosphate [cytosol] | several | - | WP_062288380.1 | -
Fatty-acid-CoA thioesterase (octadecenoate) | H2O + Octadecenoyl-CoA (n-C18:1CoA) → CoA + H+ + Octadecenoate (n-C18:1) | cytosol | - | - | -
Fatty-acid-CoA ligase (hexanoate transport via vectoral Co-A coupling) | ATP [cytosol] + CoA [cytosol] + H+ [periplasm] + Hexanoate (n-C6:0) [periplasm] → AMP [cytosol] + H+ [cytosol] + Hexanoyl-CoA (n-C6:0CoA) [cytosol] + Diphosphate [cytosol] | several | - | WP_062288380.1 | -
Glucosamine-1-phosphate N-acetyltransferase | Acetyl-CoA + D-Glucosamine 1-phosphate → N-Acetyl-D-glucosamine 1-phosphate + CoA + H+ | cytosol | 2.3.1.157 | WP_062294965.1 | -
UDP-N-acetylglucosamine diphosphorylase | N-Acetyl-D-glucosamine 1-phosphate + H+ + UTP → Diphosphate + UDP-N-acetyl-D-glucosamine | cytosol | 2.7.7.23 | WP_062294965.1 | -
UDP-N-acetylglucosamine 1-carboxyvinyltransferase | Phosphoenolpyruvate + UDP-N-acetyl-D-glucosamine → Phosphate + UDP-N-acetyl-3-O-(1-carboxyvinyl)-D-glucosamine | cytosol | 2.5.1.7 | WP_083468808.1 | -
UDP-N-acetylenolpyruvoylglucosamine reductase | H+ + NADPH + UDP-N-acetyl-3-O-(1-carboxyvinyl)-D-glucosamine → NADP+ + UDP-N-acetylmuramate | cytosol | 1.3.1.98 | WP_062298191.1 | -
UDP-N-acetylmuramoyl-L-alanine synthetase | L-Alanine + ATP + UDP-N-acetylmuramate → ADP + H+ + Phosphate + UDP-N-acetylmuramoyl-L-alanine | cytosol | 6.3.2.8 | WP_062290019.1 | -
UDP-N-acetylmuramoyl-L-alanyl-D-glutamate synthetase | ATP + D-Glutamate + UDP-N-acetylmuramoyl-L-alanine → ADP + H+ + Phosphate + UDP-N-acetylmuramoyl-L-alanyl-D-glutamate | cytosol | 6.3.2.9 | WP_062292735.1 | -
UDP-N-acetylmuramoyl-L-alanyl-D-glutamyl-meso-2,6-diaminopimelate synthetase | Meso-2,6-Diaminoheptanedioate + ATP + UDP-N-acetylmuramoyl-L-alanyl-D-glutamate → ADP + H+ + Phosphate + UDP-N-acetylmuramoyl-L-alanyl-D-gamma-glutamyl-meso-2,6-diaminopimelate | cytosol | 6.3.2.13 | WP_062294496.1 or WP_062294789.1 | -
Alpha-D-glucose cytidylyltransferase | CTP + D-Glucose 1-phosphate + H+ ⇌ Diphosphate + CDP-glucose | cytosol | 2.7.7.33 | WP_062287188.1 | -
CDP glucose 4 6 dehydratase | CDP-glucose → H2O + CDP-4-dehydro-6-deoxy-D-glucose | cytosol | 4.2.1.45 | - | -
CDP 4 dehydro 6 deoxyglucose reductase | H+ + NADH + CDP-4-dehydro-6-deoxy-D-glucose → H2O + NAD+ + CDP-4-dehydro-3-6-dideoxy-D-glucose | cytosol | - | - | -
CDP abequose synthase | H+ + NADH + CDP-4-dehydro-3-6-dideoxy-D-glucose → NAD+ + CDP-abequose | cytosol | - | - | -
Abequosyl transferase | CDP-abequose + Undecaprenyl diphosphate galactose-rhamnose-mannose → CDP + H+ + Undecaprenyl diphosphate galactose-rhamnose-mannose-abequose | cytosol | - | - | -
O-antigen Acetyl-Transferase | Acetyl-CoA + Undecaprenyl diphosphate galactose-rhamnose-mannose-abequose → CoA + Undecaprenyl diphosphate galactose-rhamnose-mannose-abequose-acetyl | cytosol | - | - | -
Glucose-1-phosphate thymidylyltransferase | DTTP + D-Glucose 1-phosphate + H+ → DTDPglucose + Diphosphate | cytosol | 2.7.7.24 | WP_062287188.1 or WP_062294869.1 | -
DTDPglucose 4,6-dehydratase | DTDPglucose → DTDP-4-dehydro-6-deoxy-D-glucose + H2O | cytosol | 4.2.1.46 | WP_062288984.1 or WP_062288987.1 or WP_062293178.1 or WP_062294868.1 | -
DTDP-4-dehydrorhamnose 3,5-epimerase | DTDP-4-dehydro-6-deoxy-D-glucose → DTDP-4-dehydro-6-deoxy-L-mannose | cytosol | 5.1.3.13 | WP_062287204.1 | -
DTDP-4-dehydrorhamnose reductase | DTDP-4-dehydro-6-deoxy-L-mannose + H+ + NADPH → DTDP-L-rhamnose + NADP+ | cytosol | 1.1.1.133 | WP_062295564.1 | -
Rhamnosyl transferase | DTDP-L-rhamnose + Undecaprenyl diphosphate galactose → DTDP + H+ + Undecaprenyl diphosphate galactose-rhamnose | cytosol | - | - | -
Mannosyl transferase | GDP-D-mannose + Undecaprenyl diphosphate galactose-rhamnose → GDP + H+ + Undecaprenyl diphosphate galactose-rhamnose-mannose | cytosol | - | - | -
Glutamine-fructose-6-phosphate transaminase | D-Fructose 6-phosphate + L-Glutamine → D-Glucosamine 6-phosphate + L-Glutamate | cytosol | 2.6.1.16 | WP_062294809.1 | -
Phosphoglucosamine mutase | D-Glucosamine 1-phosphate ⇌ D-Glucosamine 6-phosphate | cytosol | 5.4.2.10 | WP_062295061.1 | -
Glutamate racemase | D-Glutamate ⇌ L-Glutamate | cytosol | 5.1.1.3 | WP_062296687.1 | -
Myo-inositol 1-phosphatase | H2O + 1D-myo-Inositol 1-phosphate → Myo-Inositol + Phosphate | cytosol | 3.1.3.25 | WP_062294365.1 | -
Undecaprenyl-diphosphatase | H2O + Undecaprenyl diphosphate → H+ + Phosphate + Undecaprenyl phosphate | cytosol | - | WP_062295273.1 | -
Undecaprenol-phosphate galactosephosphotransferase | 2 H+ + Undecaprenyl phosphate + UDPgalactose → UMP + Undecaprenyl diphosphate galactose | cytosol | - | - | -
UDPglucose 6-dehydrogenase | H2O + 2 NAD+ + UDPglucose → 3 H+ + 2 NADH + UDP-D-glucuronate | cytosol | 1.1.1.22 | WP_062291558.1 | -
GDP-mannose phyrophosphatase | GDP-D-mannose + H2O → GMP + 2 H+ + D-Mannose 1-phosphate | cytosol | 3.6.1.21 | - | -
Mannose-1-phosphate guanylyltransferase (GDP) | GDP + H+ + D-Mannose 1-phosphate → GDP-D-mannose + Phosphate | cytosol | 2.7.7.22 | WP_062296819.1 or WP_083468813.1 | -

Subsystem: Cell Envelope Biosynthesis